Pathway: ABC transporters - Roseinatronobacter bogoriensis subsp. barguzinensis
KEGG pathway rbg02010
Organism: Roseinatronobacter bogoriensis subsp. barguzinensis (Prokaryotes > Bacteria > Alphaproteobacteria > Roseinatronobacter)
The steps and any description are KEGG's general ones. This genome's genes are matched to them by orthology.
Class: Environmental Information Processing > Membrane transport

## Interactions and regulation (reference wiring, genes placed by orthology)
* Orthophosphate is linked to the complex of BG454_15420 [pstB] + pstA + BG454_15410 [pstC] + BG454_15405 [pstS] (relation type not given).
* Tungstate is linked to the complex of BG454_16890 [tupC]/BG454_07145 [tupC] + BG454_16885 [tupB]/BG454_07150 [tupB] + BG454_07140 [tupA] (relation type not given).
* Nitrate/Nitrite/Cyanate is linked to the complex of BG454_06775 [nrtC] + ntrB + BG454_06765 [nrtA] (relation type not given).
* L-Glutamine is linked to the complex of glnQ + BG454_16590 [glnP] + BG454_16595 [glnH] (relation type not given).
* Orthophosphoric monoester is linked to the complex of phnC + phnE + phnD/BG454_02385 [phnD]/BG454_02430 [phnD] (relation type not given).
* Capsular polysaccharide is linked to the complex of BG454_18190 [kpsM] + BG454_17580 [kpsT]/BG454_18185 [kpsT]/BG454_06980 [kpsT] + BG454_17575 [kpsE]/BG454_06985 [kpsE] (relation type not given).
* 4-Amino-5-hydroxymethyl-2-methylpyrimidine/N-Formyl-4-amino-5-aminomethyl-2-methylpyrimidine is linked to the complex of BG454_05890 [thiZ] + BG454_05895 [thiX] + BG454_05880 [thiY] (relation type not given).
* Spermidine/Putrescine is linked to the complex of BG454_02240 [potA]/BG454_16085 [potA] + BG454_16070 [potB]/BG454_02235 [potB] + BG454_16075 [potC]/BG454_02230 [potC] + BG454_16080 [potD]/BG454_02225 [potD] (relation type not given).
* Thiamine is linked to the complex of BG454_01570 [thiQ] + BG454_01565 [thiP] + tbpA (relation type not given).
* Fe3+ is linked to the complex of BG454_05305 [afuC]/BG454_09730 [afuC] + BG454_05295 [afuB]/BG454_09735 [afuB] + BG454_05300 [afuA]/BG454_09740 [afuA] (relation type not given).
* Molybdate is linked to the complex of modC + BG454_01375 [modB] + modA (relation type not given).
* L-Amino acid is linked to the complex of BG454_13780 [aapP] + BG454_13775 [aapM] + BG454_13770 [aapQ] + BG454_13765 [aapJ] (relation type not given).
* Lipoprotein is linked to the complex of BG454_10515 [lolD] + BG454_10520 [lolC_E_F] (relation type not given).
* Putrescine is linked to the complex of BG454_08900 [potI] + BG454_08890 [potG] + BG454_08885 [potF] + BG454_08895 [potH] (relation type not given).
* Lipopolysaccharide is linked to the complex of lptB + lptG + lptF (relation type not given).
* Heme is linked to the complex of ccmA + ccmB + BG454_10140 [ccmC] (relation type not given).
* Maltose/Maltodextrin is linked to BG454_17800 [malK] (relation type not given).
* Betaine/Choline/L-Proline is linked to the complex of choV/BG454_07245 [proV] + choW/BG454_07250 [proW] + BG454_08840 [proX]/BG454_07255 [proX] (relation type not given).
* Galactose oligosaccharide/Cyclomaltodextrin/Maltodextrin is linked to BG454_17800 [malK] (relation type not given).
* L-Valine/L-Leucine/L-Isoleucine is linked to the complex of BG454_13040 [livF] group (BG454_13040 [livF], BG454_10610 [livF], BG454_10890 [livF], BG454_07575 [livF], BG454_16370 [livF], BG454_07735 [livF]) + BG454_07580 [livG] group (BG454_07580 [livG], BG454_16365 [livG], BG454_07730 [livG], BG454_13045 [livG], BG454_10590 [livG], BG454_10900 [livG]) + BG454_13030 [livM] group (BG454_13030 [livM], BG454_10600 [livM], BG454_10880 [livM], BG454_07585 [livM], BG454_07720 [livM], BG454_16360 [livM]) + BG454_07590 [livH] group (BG454_07590 [livH], BG454_07715 [livH], BG454_16355 [livH], BG454_13035 [livH], BG454_10595 [livH], BG454_10885 [livH]) + BG454_07595 [livK] group (BG454_07595 [livK], BG454_16350 [livK], BG454_07725 [livK], BG454_13050 [livK], BG454_10605 [livK], BG454_10905 [livK], BG454_03470 [livK]) (relation type not given).
* Mannitol/D-Sorbitol is linked to the complex of BG454_17800 [malK] + BG454_17805 [smoG] + BG454_17810 [smoF] + BG454_17815 [smoE] (relation type not given).
* Urea is linked to the complex of urtE + urtD + urtC + urtB + urtA (relation type not given).
* Sucrose/Maltose/alpha,alpha-Trehalose is linked to the complex of BG454_17200 [aglE] + BG454_17180 [aglK] + BG454_17190 [aglG] + BG454_17195 [aglF] (relation type not given).
* alpha,alpha-Trehalose/Maltose is linked to BG454_17800 [malK] (relation type not given).
* Phospholipid is linked to the complex of BG454_09285 [mlaF] + BG454_09280 [mlaE] + BG454_09290 [mlaD] (relation type not given).
* Adenosine/Inosine/Uridine is linked to the complex of BG454_11930 [bmpA]/BG454_02085 [bmpA] + BG454_11915 [nupC]/BG454_02080 [nupC] + BG454_11925 [nupA]/BG454_02070 [nupA] + BG454_11920 [nupB]/BG454_02075 [nupB] (relation type not given).
* Zinc cation is linked to the complex of znuC + BG454_12165 [znuB] + BG454_12180 [znuA] (relation type not given).
* Zinc cation/Manganese/Fe2+ is linked to the complex of BG454_03455 [troB] + BG454_03445 [troD] + BG454_03450 [troC] + BG454_03460 [troA] (relation type not given).
* D-Xylose is linked to the complex of BG454_03300 [xylG] + BG454_03305 [xylH] + xylF (relation type not given).
* AI-2/D-Ribose/D-Xylose is linked to the complex of BG454_18405 [rbsA]/BG454_02590 [rbsA] + BG454_02580 [rbsC]/BG454_02585 [rbsC]/BG454_18410 [rbsC] + BG454_18415 [rbsB]/BG454_02575 [rbsB] (relation type not given).
* Cobalt ion is linked to the complex of BG454_15290 [cbiQ] + BG454_15295 [cbiM] + BG454_15285 [cbiO] (relation type not given).
* Nickel is linked to the complex of BG454_15290 [cbiQ] + BG454_15295 [cbiM] + BG454_15285 [cbiO] (relation type not given).
* Biotin is linked to BG454_11790 [bioY] (relation type not given).
* Biotin is linked to BG454_11790 [bioY] (relation type not given).
* sn-Glycerol 3-phosphate is linked to the complex of BG454_12405 [ugpC]/BG454_00450 [ugpC] + BG454_12410 [ugpE]/BG454_00435 [ugpE] + BG454_12415 [ugpA]/BG454_00440 [ugpA] + BG454_12420 [ugpB]/BG454_00445 [ugpB] (relation type not given).

## Genes
* BG454_07140: sulfate transporter [K05772]
* BG454_16885: ABC transporter permease [K05773]
* BG454_07150: ABC transporter permease [K05773]
* BG454_16890: ABC transporter ATP-binding protein [K06857; EC 7.3.2.6]
* BG454_07145: ABC transporter ATP-binding protein [K06857; EC 7.3.2.6]
* BG454_06765: nitrate ABC transporter substrate-binding protein [K15576]
* ntrB (BG454_06770): nitrate ABC transporter, permease protein [K15577]
* BG454_06775: ABC transporter ATP-binding protein [K15578; EC 7.3.2.4]
* BG454_05880: ABC transporter ATP-binding protein [K15598]
* BG454_05895: ABC transporter permease [K15599]
* BG454_05890: ABC transporter ATP-binding protein [K15600]
* modA (BG454_01370): molybdate ABC transporter substrate-binding protein [K02020]
* BG454_01375: molybdate ABC transporter permease subunit [K02018]
* modC (BG454_01380): molybdenum ABC transporter ATP-binding protein [K02017; EC 7.3.2.5]
* BG454_05300: ABC transporter substrate-binding protein [K02012]
* BG454_09740: iron ABC transporter substrate-binding protein [K02012]
* BG454_05295: iron ABC transporter permease [K02011]
* BG454_09735: iron ABC transporter permease [K02011]
* BG454_05305: ABC transporter ATP-binding protein [K02010; EC 7.2.2.7]
* BG454_09730: ABC transporter ATP-binding protein [K02010; EC 7.2.2.7]
* tbpA (BG454_01560): thiamine ABC transporter substrate-binding protein [K02064]
* BG454_01565: thiamine/thiamine pyrophosphate ABC transporter permease ThiP [K02063]
* BG454_01570: thiamine ABC transporter ATP-binding protein [K02062; EC 7.6.2.15]
* BG454_16080: spermidine/putrescine ABC transporter substrate-binding protein [K11069]
* BG454_02225: putrescine/spermidine ABC transporter substrate-binding protein [K11069]
* BG454_16075: ABC transporter permease [K11070]
* BG454_02230: ABC transporter permease [K11070]
* BG454_16070: ABC transporter permease [K11071]
* BG454_02235: ABC transporter permease [K11071]
* BG454_02240: ABC transporter ATP-binding protein [K11072; EC 7.6.2.11]
* BG454_16085: polyamine ABC transporter ATP-binding protein [K11072; EC 7.6.2.11]
* BG454_08885: spermidine/putrescine ABC transporter substrate-binding protein PotF [K11073]
* BG454_08900: putrescine ABC transporter permease PotI [K11074]
* BG454_08895: putrescine ABC transporter permease PotH [K11075]
* BG454_08890: polyamine ABC transporter ATP-binding protein [K11076; EC 7.6.2.16]
* BG454_08840: choline ABC transporter substrate-binding protein [K02002]
* BG454_07255: glycine/betaine ABC transporter substrate-binding protein [K02002]
* choW (BG454_08835): choline ABC transporter permease subunit [K02001]
* BG454_07250: glycine/betaine ABC transporter permease [K02001]
* choV (BG454_08830): choline ABC transporter ATP-binding protein [K02000; EC 7.6.2.9]
* BG454_07245: glycine/betaine ABC transporter [K02000; EC 7.6.2.9]
* BG454_17800: ABC transporter ATP-binding protein [K10111; EC 7.5.2.-]
* BG454_17815: sugar ABC transporter substrate-binding protein [K10227]
* BG454_17810: sugar ABC transporter permease [K10228]
* BG454_17805: carbohydrate ABC transporter permease [K10229]
* BG454_17200: carbohydrate ABC transporter substrate-binding protein [K10232]
* BG454_17195: sugar ABC transporter permease [K10233]
* BG454_17190: carbohydrate ABC transporter permease [K10234]
* BG454_17180: sn-glycerol-3-phosphate ABC transporter ATP-binding protein UgpC [K10235]
* BG454_09290: MCE family protein [K02067]
* BG454_09280: STAS domain-containing protein [K02066]
* BG454_09285: ABC transporter ATP-binding protein [K02065]
* BG454_11930: BMP family ABC transporter substrate-binding protein [K07335]
* BG454_02085: BMP family ABC transporter substrate-binding protein [K07335]
* BG454_11920: ABC transporter permease [K23535]
* BG454_02075: sugar ABC transporter permease [K23535]
* BG454_11915: ABC transporter permease [K23536]
* BG454_02080: ABC transporter permease [K23536]
* BG454_11925: ABC transporter ATP-binding protein [K23537]
* BG454_02070: ABC transporter ATP-binding protein [K23537]
* BG454_18415: sugar ABC transporter substrate-binding protein [K10439]
* BG454_02575: sugar transporter [K10439]
* BG454_02580: ABC transporter permease [K10440]
* BG454_02585: ABC transporter permease [K10440]
* BG454_18410: ABC transporter permease [K10440]
* BG454_18405: sugar ABC transporter ATP-binding protein [K10441; EC 7.5.2.7]
* BG454_02590: sugar ABC transporter ATP-binding protein [K10441; EC 7.5.2.7]
* xylF (BG454_03310): D-xylose ABC transporter substrate-binding protein [K10543]
* BG454_03305: sugar ABC transporter permease [K10544]
* BG454_03300: sugar ABC transporter ATP-binding protein [K10545; EC 7.5.2.10]
* BG454_12420: sn-glycerol-3-phosphate ABC transporter substrate-binding protein UgpB [K05813]
* BG454_00445: ABC transporter substrate-binding protein [K05813]
* BG454_12415: sn-glycerol-3-phosphate ABC transporter permease UgpA [K05814]
* BG454_00440: sugar ABC transporter permease [K05814]
* BG454_12410: sn-glycerol-3-phosphate ABC transporter permease UgpE [K05815]
* BG454_00435: carbohydrate ABC transporter permease [K05815]
* BG454_12405: sn-glycerol-3-phosphate import ATP-binding protein UgpC [K05816; EC 7.6.2.10]
* BG454_00450: ABC transporter ATP-binding protein [K05816; EC 7.6.2.10]
* BG454_15405: phosphate-binding protein [K02040]
* BG454_15410: ABC transporter permease [K02037]
* pstA (BG454_15415): phosphate ABC transporter, permease protein PstA [K02038]
* BG454_15420: phosphate ABC transporter ATP-binding protein [K02036; EC 7.3.2.1]
* BG454_02385: phosphate/phosphite/phosphonate ABC transporter substrate-binding protein [K02044]
* phnD (BG454_02390): phosphonate ABC transporter substrate-binding protein [K02044]
* BG454_02430: phosphate/phosphite/phosphonate ABC transporter substrate-binding protein [K02044]
* phnE (BG454_02370): phosphonate ABC transporter, permease protein PhnE [K02042]
* phnE (BG454_02375): phosphonate ABC transporter, permease protein PhnE [K02042]
* phnE (BG454_02440): phosphonate ABC transporter, permease protein PhnE [K02042]
* phnE (BG454_02445): phosphonate ABC transporter, permease protein PhnE [K02042]
* phnC (BG454_02380): phosphonate ABC transporter ATP-binding protein [K02041; EC 7.3.2.2]
* phnC (BG454_02435): phosphonate ABC transporter ATP-binding protein [K02041; EC 7.3.2.2]
* BG454_16595: glutamine ABC transporter substrate-binding protein GlnH [K10036]
* BG454_16590: glutamine ABC transporter permease GlnP [K10037]
* glnQ (BG454_16585): glutamine ABC transporter ATP-binding protein [K10038; EC 7.4.2.1]
* BG454_13765: amino acid ABC transporter substrate-binding protein [K09969]
* BG454_13770: amino acid ABC transporter permease [K09970]
* BG454_13775: amino acid ABC transporter permease [K09971]
* BG454_13780: amino acid ABC transporter ATP-binding protein [K09972; EC 7.4.2.1]
* BG454_07595: branched-chain amino acid ABC transporter substrate-binding protein [K01999]
* BG454_16350: ABC transporter substrate-binding protein [K01999]
* BG454_07725: branched-chain amino acid ABC transporter substrate-binding protein [K01999]
* BG454_13050: ABC transporter substrate-binding protein [K01999]
* BG454_10605: ABC transporter permease [K01999]
* BG454_10905: branched-chain amino acid ABC transporter substrate-binding protein [K01999]
* BG454_03470: ABC transporter substrate-binding protein [K01999]
* BG454_07590: branched-chain amino acid ABC transporter permease [K01997]
* BG454_07715: branched-chain amino acid ABC transporter permease [K01997]
* BG454_16355: branched-chain amino acid ABC transporter permease [K01997]
* BG454_13035: branched-chain amino acid ABC transporter permease [K01997]
* BG454_10595: branched-chain amino acid ABC transporter permease [K01997]
* BG454_10885: branched-chain amino acid ABC transporter permease [K01997]
* BG454_13030: branched-chain amino acid ABC transporter permease [K01998]
* BG454_10600: branched-chain amino acid ABC transporter permease [K01998]
* BG454_10880: branched-chain amino acid ABC transporter permease [K01998]
* BG454_07585: branched-chain amino acid ABC transporter permease [K01998]
* BG454_07720: branched-chain amino acid ABC transporter permease [K01998]
* BG454_16360: branched-chain amino acid ABC transporter permease [K01998]
* BG454_07580: ABC transporter ATP-binding protein [K01995]
* BG454_16365: ABC transporter ATP-binding protein [K01995]
* BG454_07730: ABC transporter ATP-binding protein [K01995]
* BG454_13045: ABC transporter ATP-binding protein [K01995]
* BG454_10590: ABC transporter ATP-binding protein [K01995]
* BG454_10900: ABC transporter ATP-binding protein [K01995]
* BG454_13040: ABC transporter ATP-binding protein [K01996]
* BG454_10610: ABC transporter ATP-binding protein [K01996]
* BG454_10890: ABC transporter ATP-binding protein [K01996]
* BG454_07575: ABC transporter ATP-binding protein [K01996]
* BG454_16370: ABC transporter ATP-binding protein [K01996]
* BG454_07735: ABC transporter ATP-binding protein [K01996]
* urtA (BG454_03335): urea ABC transporter substrate-binding protein [K11959]
* urtB (BG454_03340): urea ABC transporter permease subunit UrtB [K11960]
* urtC (BG454_03350): urea ABC transporter permease subunit UrtC [K11961]
* urtD (BG454_03355): urea ABC transporter ATP-binding protein UrtD [K11962]
* urtE (BG454_03360): urea ABC transporter ATP-binding subunit UrtE [K11963]
* BG454_16155: ABC transporter substrate-binding protein [K13893]
* BG454_16150: microcin C ABC transporter permease YejB [K13894]
* BG454_16145: ABC transporter permease [K13895]
* BG454_16140: ABC transporter ATP-binding protein [K13896]
* BG454_12180: zinc ABC transporter substrate-binding protein [K09815]
* BG454_12165: hypothetical protein [K09816]
* znuC (BG454_12170): metal ABC transporter ATP-binding protein [K09817; EC 7.2.2.20]
* BG454_03460: manganese transporter [K11707]
* BG454_03450: ABC transporter [K11708]
* BG454_03445: metal ABC transporter permease [K11709]
* BG454_03455: metal ABC transporter ATP-binding protein [K11710; EC 7.2.2.5]
* BG454_15295: cobalamin biosynthesis protein CbiM [K02007]
* BG454_15290: cobalt ECF transporter T component CbiQ [K02008]
* BG454_15285: ABC transporter ATP-binding protein [K02006]
* BG454_15300: carboxypeptidase regulatory-like domain-containing protein [K16915]
* BG454_11790: biotin transporter BioY [K03523]
* BG454_17575: capsule biosynthesis protein [K10107]
* BG454_06985: sugar transporter [K10107]
* BG454_18190: sugar ABC transporter permease [K09688]
* BG454_17580: ABC transporter [K09689; EC 7.6.2.12]
* BG454_18185: hypothetical protein [K09689; EC 7.6.2.12]
* BG454_06980: ABC transporter ATP-binding protein [K09689; EC 7.6.2.12]
* BG454_10520: lipoprotein-releasing system transmembrane subunit, LolC/LolE family [K09808]
* BG454_10515: ABC transporter ATP-binding protein [K09810; EC 7.6.2.-]
* BG454_10140: transcriptional regulator [K02195]
* ccmB (BG454_10135): heme exporter protein CcmB [K02194]
* ccmA (BG454_10130): heme ABC exporter ATP-binding protein CcmA [K02193; EC 7.6.2.5]
* lptF (BG454_10215): LPS export ABC transporter permease LptF [K07091]
* lptG (BG454_10210): LPS export ABC transporter permease LptG [K11720]
* lptB (BG454_10675): LPS export ABC transporter ATP-binding protein [K06861; EC 7.5.2.5]
* BG454_18010: hypothetical protein [K19341]
* BG454_18015: ABC transporter ATP-binding protein [K19340]
* BG454_03225: cell division protein FtsX [K09811]
* BG454_03220: cell division protein FtsE [K09812]
* BG454_09800: ABC transporter ATP-binding protein [K11085; EC 7.5.2.6]
* BG454_15610: ABC transporter ATP-binding protein [K11085; EC 7.5.2.6]
* BG454_17610: ABC transporter ATP-binding protein/permease [K24821]
* BG454_09890: ABC transporter ATP-binding protein [K18893]
* BG454_07390: type I secretion system permease/ATPase [K12541]
* BG454_02420: type I secretion system permease/ATPase [K12536]
